A KEGG organism pathway
Organism: Erwinia pyrifoliae DSM 12163 (Prokaryotes > Bacteria > Enterobacteria > Erwinia)
Derived from the reference map by orthology, which does not show that the pathway is active here.

[Reactions]
  Ammonia => L-Glutamine. ATP + L-Glutamate + Ammonia <=> ADP + Orthophosphate + L-Glutamine (R00253, EC 6.3.1.2). Catalysed by glutamine synthetase: glnA (EPYR_00031).
  L-Glutamate <=> Ammonia. L-Glutamate + NAD+ + H2O <=> 2-Oxoglutarate + Ammonia + NADH + H+ (R00243, EC 1.4.1.3). Catalysed by glutamate dehydrogenase (NAD(P)+): gdhA (EPYR_01975).
  L-Glutamate <=> Ammonia. L-Glutamate + NADP+ + H2O <=> 2-Oxoglutarate + Ammonia + NADPH + H+ (R00248, EC 1.4.1.13, 1.4.1.3). Catalysed by glutamate dehydrogenase (NAD(P)+): gdhA; glutamate synthase (NADPH) large chain: gltB (EPYR_00335).
  L-Glutamine => L-Glutamate. 2 L-Glutamate + NADP+ <=> L-Glutamine + 2-Oxoglutarate + NADPH + H+ (R00114, EC 1.4.1.13). Catalysed by glutamate synthase (NADPH) large chain: gltB.
  CO2 => HCO3-. HCO3- + H+ <=> CO2 + H2O (R10092, EC 4.2.1.1). Catalysed by carbonic anhydrase: yadF (EPYR_00591), yadF (EPYR_00885), cynT (EPYR_01952).

The pathway described above: Nitrogen metabolism - Erwinia pyrifoliae DSM 12163
KEGG pathway epr00910
Class: Metabolism > Energy metabolism
